Organism: Aspergillus puulaauensis. Proteins placed by automatic annotation (unreviewed entries).

Member: cytochrome-c oxidase (EC 7.1.1.9). Genes: COX1 (APUU_90008S, A0A7R7Y277)
  4 Fe(II)-[cytochrome c] + O2 + 8 H(+)(in) = 4 Fe(III)-[cytochrome c] + 2 H2O + 4 H(+)(out) [RHEA:11436]
Other members. Genes: COX17 (APUU_30214S, A0A7R7XK30), COX13 (APUU_31164A, A0A7R7XKH7), COX6 (APUU_60905S, A0A7R7XUX0), COX15_2 (APUU_70611A, A0A7R7XWK7)

Pathway: oxidative phosphorylation (energy metabolism) in Aspergillus puulaauensis.
